MapMan bin: DNA damage response > base excision repair (BER) > bifunctional glycosylase-lyase and endonuclease (NTH)
Species: Elaeis guineensis
Database: MapMan bin assignment (PLAZA 5.0)
Identifier: 14.5.11
Parent bin: DNA damage response > base excision repair (BER)

Genes assigned to this bin (1):
- p5.00_sc00006_p0099
